A KEGG organism pathway
Organism: Puntigrus tetrazona (Sumatra barb) (Eukaryotes > Animals > Fishes > Cypriniformes)
Derived from the reference map by orthology, which does not show that the pathway is active here.

[Reaction sequence 1]
Step 1: Acyl-CoA + Acetyl-CoA => 3-Oxoacyl-CoA. Acyl-CoA + Acetyl-CoA <=> CoA + 3-Oxoacyl-CoA (R00391, EC 2.3.1.16). Catalysed by acetyl-CoA acyltransferase 2: acaa2 (122350830); acetyl-CoA acyltransferase: hadhb (122324595).
Step 2: 3-Oxoacyl-CoA <=> (3S)-3-Hydroxyacyl-CoA. (3S)-3-Hydroxyacyl-CoA + NAD+ <=> 3-Oxoacyl-CoA + NADH + H+ (R01778, EC 1.1.1.211, 1.1.1.35). Catalysed by 3-hydroxyacyl-CoA dehydrogenase: 122329644, hadh (122353545); enoyl-CoA hydratase / long-chain 3-hydroxyacyl-CoA dehydrogenase: hadhaa (122324594), hadhab (122362014).
Step 3: (3S)-3-Hydroxyacyl-CoA <=> trans-2,3-Dehydroacyl-CoA. (3S)-3-Hydroxyacyl-CoA <=> trans-2,3-Dehydroacyl-CoA + H2O (R02685, EC 4.2.1.17). Catalysed by enoyl-CoA hydratase: echs1 (122356767); enoyl-CoA hydratase / long-chain 3-hydroxyacyl-CoA dehydrogenase: hadhaa, hadhab.
Step 4: trans-2,3-Dehydroacyl-CoA => Acyl-CoA. Acyl-CoA + NADP+ <=> trans-2,3-Dehydroacyl-CoA + NADPH + H+ (R07162, EC 1.3.1.38). Catalysed by mitochondrial enoyl-[acyl-carrier protein] reductase / trans-2-enoyl-CoA reductase: 122324472, mecr (122360572).
Step 5: From the substrate of step 1: Butanoyl-CoA + Acetyl-CoA => 3-Oxohexanoyl-CoA. Acetyl-CoA + Butanoyl-CoA <=> CoA + 3-Oxohexanoyl-CoA (R01177, EC 2.3.1.16). Catalysed by acetyl-CoA acyltransferase 2: acaa2; acetyl-CoA acyltransferase: hadhb.
Step 6: 3-Oxohexanoyl-CoA <=> (S)-Hydroxyhexanoyl-CoA. (S)-Hydroxyhexanoyl-CoA + NAD+ <=> 3-Oxohexanoyl-CoA + NADH + H+ (R04748, EC 1.1.1.211, 1.1.1.35). Catalysed by 3-hydroxyacyl-CoA dehydrogenase: 122329644, hadh; enoyl-CoA hydratase / long-chain 3-hydroxyacyl-CoA dehydrogenase: hadhaa, hadhab.
Step 7: (S)-Hydroxyhexanoyl-CoA <=> trans-Hex-2-enoyl-CoA. (S)-Hydroxyhexanoyl-CoA <=> trans-Hex-2-enoyl-CoA + H2O (R04749, EC 4.2.1.17). Catalysed by enoyl-CoA hydratase: echs1; enoyl-CoA hydratase / long-chain 3-hydroxyacyl-CoA dehydrogenase: hadhaa, hadhab.
Step 8: trans-Hex-2-enoyl-CoA => Hexanoyl-CoA. trans-Hex-2-enoyl-CoA + NADPH + H+ <=> Hexanoyl-CoA + NADP+ (R06985, EC 1.3.1.38). Catalysed by mitochondrial enoyl-[acyl-carrier protein] reductase / trans-2-enoyl-CoA reductase: 122324472, mecr.
Step 9: Hexanoyl-CoA + Acetyl-CoA => 3-Oxooctanoyl-CoA. Hexanoyl-CoA + Acetyl-CoA <=> CoA + 3-Oxooctanoyl-CoA (R04747, EC 2.3.1.16). Catalysed by acetyl-CoA acyltransferase 2: acaa2; acetyl-CoA acyltransferase: hadhb.
Step 10: 3-Oxooctanoyl-CoA <=> (S)-3-Hydroxyoctanoyl-CoA. (S)-3-Hydroxyoctanoyl-CoA + NAD+ <=> 3-Oxooctanoyl-CoA + NADH + H+ (R04745, EC 1.1.1.211, 1.1.1.35). Catalysed by 3-hydroxyacyl-CoA dehydrogenase: 122329644, hadh; enoyl-CoA hydratase / long-chain 3-hydroxyacyl-CoA dehydrogenase: hadhaa, hadhab.
Step 11: (S)-3-Hydroxyoctanoyl-CoA <=> trans-Oct-2-enoyl-CoA. (S)-3-Hydroxyoctanoyl-CoA <=> trans-Oct-2-enoyl-CoA + H2O (R04746, EC 4.2.1.17). Catalysed by enoyl-CoA hydratase: echs1; enoyl-CoA hydratase / long-chain 3-hydroxyacyl-CoA dehydrogenase: hadhaa, hadhab.
Step 12: trans-Oct-2-enoyl-CoA => Octanoyl-CoA. Octanoyl-CoA + NADP+ <=> trans-Oct-2-enoyl-CoA + NADPH + H+ (R03776, EC 1.3.1.38). Catalysed by mitochondrial enoyl-[acyl-carrier protein] reductase / trans-2-enoyl-CoA reductase: 122324472, mecr.
Step 13: Octanoyl-CoA + Acetyl-CoA => 3-Oxodecanoyl-CoA. Octanoyl-CoA + Acetyl-CoA <=> CoA + 3-Oxodecanoyl-CoA (R03778, EC 2.3.1.16). Catalysed by acetyl-CoA acyltransferase 2: acaa2; acetyl-CoA acyltransferase: hadhb.
Step 14: 3-Oxodecanoyl-CoA <=> (S)-Hydroxydecanoyl-CoA. (S)-Hydroxydecanoyl-CoA + NAD+ <=> 3-Oxodecanoyl-CoA + NADH + H+ (R04743, EC 1.1.1.211, 1.1.1.35). Catalysed by 3-hydroxyacyl-CoA dehydrogenase: 122329644, hadh; enoyl-CoA hydratase / long-chain 3-hydroxyacyl-CoA dehydrogenase: hadhaa, hadhab.
Step 15: (S)-Hydroxydecanoyl-CoA <=> trans-Dec-2-enoyl-CoA. (S)-Hydroxydecanoyl-CoA <=> trans-Dec-2-enoyl-CoA + H2O (R04744, EC 4.2.1.17). Catalysed by enoyl-CoA hydratase: echs1; enoyl-CoA hydratase / long-chain 3-hydroxyacyl-CoA dehydrogenase: hadhaa, hadhab.
Step 16: trans-Dec-2-enoyl-CoA => Decanoyl-CoA. Decanoyl-CoA + NADP+ <=> trans-Dec-2-enoyl-CoA + NADPH + H+ (R04753, EC 1.3.1.38). Catalysed by mitochondrial enoyl-[acyl-carrier protein] reductase / trans-2-enoyl-CoA reductase: 122324472, mecr.
Step 17: Decanoyl-CoA + Acetyl-CoA => 3-Oxododecanoyl-CoA. Decanoyl-CoA + Acetyl-CoA <=> CoA + 3-Oxododecanoyl-CoA (R04742, EC 2.3.1.16). Catalysed by acetyl-CoA acyltransferase 2: acaa2; acetyl-CoA acyltransferase: hadhb.
Step 18: 3-Oxododecanoyl-CoA <=> (S)-3-Hydroxydodecanoyl-CoA. (S)-3-Hydroxydodecanoyl-CoA + NAD+ <=> 3-Oxododecanoyl-CoA + NADH + H+ (R04741, EC 1.1.1.211, 1.1.1.35). Catalysed by 3-hydroxyacyl-CoA dehydrogenase: 122329644, hadh; enoyl-CoA hydratase / long-chain 3-hydroxyacyl-CoA dehydrogenase: hadhaa, hadhab.
Step 19: (S)-3-Hydroxydodecanoyl-CoA <=> 2-trans-Dodecenoyl-CoA. (S)-3-Hydroxydodecanoyl-CoA <=> 2-trans-Dodecenoyl-CoA + H2O (R04170, EC 4.2.1.17). Catalysed by enoyl-CoA hydratase: echs1; enoyl-CoA hydratase / long-chain 3-hydroxyacyl-CoA dehydrogenase: hadhaa, hadhab.
Step 20: 2-trans-Dodecenoyl-CoA => Lauroyl-CoA. Lauroyl-CoA + NADP+ <=> 2-trans-Dodecenoyl-CoA + NADPH + H+ (R03856, EC 1.3.1.38). Catalysed by mitochondrial enoyl-[acyl-carrier protein] reductase / trans-2-enoyl-CoA reductase: 122324472, mecr.
Step 21: Lauroyl-CoA + Acetyl-CoA => 3-Oxotetradecanoyl-CoA. Lauroyl-CoA + Acetyl-CoA <=> CoA + 3-Oxotetradecanoyl-CoA (R03858, EC 2.3.1.16). Catalysed by acetyl-CoA acyltransferase 2: acaa2; acetyl-CoA acyltransferase: hadhb.
Step 22: 3-Oxotetradecanoyl-CoA <=> (S)-3-Hydroxytetradecanoyl-CoA. (S)-3-Hydroxytetradecanoyl-CoA + NAD+ <=> 3-Oxotetradecanoyl-CoA + NADH (R04739, EC 1.1.1.211, 1.1.1.35). Catalysed by 3-hydroxyacyl-CoA dehydrogenase: 122329644, hadh; enoyl-CoA hydratase / long-chain 3-hydroxyacyl-CoA dehydrogenase: hadhaa, hadhab.
Step 23: (S)-3-Hydroxytetradecanoyl-CoA <=> trans-Tetradec-2-enoyl-CoA. (S)-3-Hydroxytetradecanoyl-CoA <=> trans-Tetradec-2-enoyl-CoA + H2O (R04740, EC 4.2.1.17). Catalysed by enoyl-CoA hydratase: echs1; enoyl-CoA hydratase / long-chain 3-hydroxyacyl-CoA dehydrogenase: hadhaa, hadhab.
Step 24: trans-Tetradec-2-enoyl-CoA => Tetradecanoyl-CoA. Tetradecanoyl-CoA + NADP+ <=> trans-Tetradec-2-enoyl-CoA + NADPH + H+ (R03989, EC 1.3.1.38). Catalysed by mitochondrial enoyl-[acyl-carrier protein] reductase / trans-2-enoyl-CoA reductase: 122324472, mecr.
Step 25: Tetradecanoyl-CoA + Acetyl-CoA => 3-Oxopalmitoyl-CoA. Tetradecanoyl-CoA + Acetyl-CoA <=> CoA + 3-Oxopalmitoyl-CoA (R03991, EC 2.3.1.16). Catalysed by acetyl-CoA acyltransferase 2: acaa2; acetyl-CoA acyltransferase: hadhb.
Step 26: 3-Oxopalmitoyl-CoA <=> (S)-3-Hydroxyhexadecanoyl-CoA. (S)-3-Hydroxyhexadecanoyl-CoA + NAD+ <=> 3-Oxopalmitoyl-CoA + NADH + H+ (R04737, EC 1.1.1.211, 1.1.1.35). Catalysed by 3-hydroxyacyl-CoA dehydrogenase: 122329644, hadh; enoyl-CoA hydratase / long-chain 3-hydroxyacyl-CoA dehydrogenase: hadhaa, hadhab.
Step 27: (S)-3-Hydroxyhexadecanoyl-CoA <=> trans-Hexadec-2-enoyl-CoA. (S)-3-Hydroxyhexadecanoyl-CoA <=> trans-Hexadec-2-enoyl-CoA + H2O (R04738, EC 4.2.1.17). Catalysed by enoyl-CoA hydratase: echs1; enoyl-CoA hydratase / long-chain 3-hydroxyacyl-CoA dehydrogenase: hadhaa, hadhab.
Step 28: trans-Hexadec-2-enoyl-CoA => Palmitoyl-CoA. Palmitoyl-CoA + NADP+ <=> trans-Hexadec-2-enoyl-CoA + NADPH + H+ (R01278, EC 1.3.1.38). Catalysed by mitochondrial enoyl-[acyl-carrier protein] reductase / trans-2-enoyl-CoA reductase: 122324472, mecr.

[Further reactions]
* Palmitoyl-CoA => Hexadecanoic acid. Palmitoyl-CoA + H2O <=> CoA + Hexadecanoic acid (R01274, EC 3.1.2.2, 3.1.2.22). Catalysed by acyl-coenzyme A thioesterase 1/2/4: acot20 (122324598), acot19 (122330984); palmitoyl-protein thioesterase: ppt1 (122324107), ppt2b (122340550), ppt2a.2 (122358878); acyl-coenzyme A thioesterase 7: acot7 (122350041).
* Malonyl-CoA + Very-long-chain acyl-CoA => Very-long-chain 3-oxoacyl-CoA. Very-long-chain acyl-CoA + Malonyl-CoA <=> Very-long-chain 3-oxoacyl-CoA + CO2 + CoA (R10825, EC 2.3.1.199). Catalysed by elongation of very long chain fatty acids protein 6: elovl6l (122356910), elovl6 (122358070); elongation of very long chain fatty acids protein 2: elovl2 (122329731), 122329994; elongation of very long chain fatty acids protein 5: elovl5 (122341220); elongation of very long chain fatty acids protein 1: elovl1b (122353974), elovl1a (122362374); elongation of very long chain fatty acids protein 4: elovl8a (122324511), elovl4b (122332800), elovl8b (122351056), elovl4a (122360240); elongation of very long chain fatty acids protein 7: elovl7b (122333804), elovl7a (122350497).
* Very-long-chain 3-oxoacyl-CoA => Very-long-chain (3R)-3-hydroxyacyl-CoA. Very-long-chain (3R)-3-hydroxyacyl-CoA + NADP+ <=> Very-long-chain 3-oxoacyl-CoA + NADPH + H+ (R10826, EC 1.1.1.330). Catalysed by 17beta-estradiol 17-dehydrogenase / very-long-chain 3-oxoacyl-CoA reductase: hsd17b12a (122331087), hsd20b2 (122345198), hsd17b12b (122348839).
* Very-long-chain (3R)-3-hydroxyacyl-CoA => Very-long-chain trans-2,3-dehydroacyl-CoA. Very-long-chain (3R)-3-hydroxyacyl-CoA <=> Very-long-chain trans-2,3-dehydroacyl-CoA + H2O (R10827, EC 4.2.1.134). Catalysed by very-long-chain (3R)-3-hydroxyacyl-CoA dehydratase: hacd4 (122348239), hacd1 (122349107), 122352069, hacd2 (122352071), 122362626, hacd3 (122362780).
* Very-long-chain trans-2,3-dehydroacyl-CoA => Long-chain acyl-CoA. Very-long-chain acyl-CoA + NADP+ <=> Very-long-chain trans-2,3-dehydroacyl-CoA + NADPH + H+ (R10828, EC 1.3.1.93). Catalysed by very-long-chain enoyl-CoA reductase: tecrl2a (122330261), tecra (122341763), tecrb (122344285), tecrl2b (122356323).
* Long-chain acyl-CoA => Long-chain fatty acid. Long-chain acyl-CoA + H2O <=> Long-chain fatty acid + CoA (R09450, EC 3.1.2.2). Catalysed by acyl-coenzyme A thioesterase 1/2/4: acot20, acot19; acyl-coenzyme A thioesterase THEM4: 122357986, them4 (122361099); acyl-coenzyme A thioesterase 7: acot7; acyl-coenzyme A thioesterase MBLAC2: mblac2 (122345733).

This pathway is Fatty acid elongation - Puntigrus tetrazona (Sumatra barb).
KEGG pathway ptet00062
Class: Metabolism > Lipid metabolism

[Modules complete in this genome]
* Fatty acid elongation in endoplasmic reticulum (M00415)
* Fatty acid elongation in mitochondria (M00085)
